Organism: Spirodela polyrhiza
Source: MapMan bin assignment (PLAZA 5.0)

Genes assigned to this bin (1):
- Spipo8G0055100

MapMan bin: Cell cycle organisation > mitosis and meiosis > meiotic recombination > meiotic double strand break processing > regulatory protein for RAD50 nuclear import (PHS1)
Identifier: 13.3.5.3.2
Parent bin: Cell cycle organisation > mitosis and meiosis > meiotic recombination > meiotic double strand break processing
